Pyrimidine metabolism in unclassified Parabacteroides (metagenomic species pangenome msp_0156)
Subsystem of Gut microbiome atlas model msp_0156, a genome-scale metabolic model of unclassified Parabacteroides (metagenomic species pangenome msp_0156). It holds 59 reactions.
The model file names no subsystems; reactions are grouped by the subsystem or pathway that their identifiers have in BiGG, VMH, KEGG or MetaCyc, so a group may be only a fragment of its pathway.

1. rxn00107, EC 2.7.4.6
   ATP + 2'-Deoxy-5-hydroxymethylcytidine-5'-diphosphate <-> ADP + 2'-Deoxy-5-hydroxymethylcytidine-5'-triphosphate  (cytosol)

2. ATP:nucleoside-diphosphate phosphatransferase, EC 2.7.4.6
   ATP + UDP <-> ADP + UTP  (cytosol)

3. UTP:cytidine 5'-phosphotransferase, EC 2.7.1.48
   UTP + Cytidine -> UDP + CMP  (cytosol)

4. UTP:ammonia ligase(ADP-forming), EC 6.3.4.2
   ATP + NH3 + UTP <-> ADP + Phosphate + CTP + 2 H+  (cytosol)

5. CTP pyrophosphohydrolase, EC 3.6.1.8
   H2O + CTP -> PPi + CMP  (cytosol)

6. ATP:nucleoside-diphosphate phosphatransferase, EC 2.7.4.6
   ATP + CDP <-> ADP + CTP  (cytosol)

7. UTP:ammonia ligase(ADP-forming), EC 6.3.4.2
   H2O + ATP + L-Glutamine + UTP -> ADP + Phosphate + L-Glutamate + CTP + 2 H+  (cytosol)

8. Uridine triphosphate pyrophosphohydrolase, EC 3.6.1.8, 3.6.1.19
   H2O + UTP -> PPi + UMP  (cytosol)

9. ATP:nucleoside-phosphate phosphotransferase, EC 2.7.4.4, 2.7.4.14, 2.7.4.22, 2.7.4.-
   ATP + UMP <-> ADP + UDP  (cytosol)

10. Uridine 5'-monophosphate phosphohydrolase, EC 3.1.3.5, 3.1.3.5
   H2O + UMP -> Phosphate + H+ + Uridine  (cytosol)

11. ATP:uridine 5'-phosphotransferase, EC 2.7.1.48
   ATP + Uridine -> ADP + UMP  (cytosol)

12. Orotidine-5'-phosphate carboxy-lyase, EC 4.1.1.23
   H+ + Orotidylic acid <-> CO2 + UMP  (cytosol)

13. UTP:uridine 5'-phosphotransferase, EC 2.7.1.48
   UTP + Uridine -> UDP + UMP  (cytosol)

14. GTP:uridine 5'-phosphotransferase, EC 2.7.1.48
   GTP + Uridine -> GDP + UMP  (cytosol)

15. ITP:uridine 5'-phosphotransferase, EC 2.7.1.48
   ITP + Uridine -> IDP + UMP  (cytosol)

16. Uridine ribohydrolase, EC 3.2.2.3, 3.2.2.8
   H2O + Uridine <-> Uracil + D-Ribose  (cytosol)

17. UMP:pyrophosphate phosphoribosyltransferase, EC 2.4.2.9
   Uracil + PRPP -> PPi + UMP  (cytosol)

18. Uracil hydro-lyase (adding D-ribose 5-phosphate), EC 4.2.1.70
   Uracil + ribose-5-phosphate -> H2O + Pseudouridine 5'-phosphate  (cytosol)

19. Uridine:orthophosphate ribosyltransferase, EC 2.4.2.2, 2.4.2.3
   Phosphate + H+ + Uridine <-> Uracil + Ribose 1-phosphate  (cytosol)

20. deoxyuridine:orthophosphate 2-deoxy-D-ribosyltransferase, EC 2.4.2.1, 2.4.2.4, 2.4.2.23, 2.4.2.2
   Phosphate + H+ + Deoxyuridine <-> Uracil + deoxyribose-1-phosphate  (cytosol)

21. Thymidine:orthophosphate deoxyribosyltransferase, EC 2.4.2.4
   Phosphate + H+ + Thymidine <-> Thymine + deoxyribose-1-phosphate  (cytosol)

22. Cytidine:orthophosphate alpha-D-ribosyltransferase, EC 2.4.2.2
   Phosphate + H+ + Cytidine <-> Cytosine + Ribose 1-phosphate  (cytosol)

23. Cytidine-5'-monophosphate phosphoribo(deoxyribo)hydrolase, EC 3.2.2.10
   H2O + CMP <-> ribose-5-phosphate + Cytosine  (cytosol)

24. Cytosine aminohydrolase, EC 3.5.4.1
   H2O + H+ + Cytosine -> NH3 + Uracil  (cytosol)

25. dGTP:uridine 5'-phosphotransferase, EC 2.7.1.48
   dGTP + Uridine -> UMP + dGDP  (cytosol)

26. dUTP:uridine 5'-phosphotransferase, EC 2.7.1.48
   Uridine + dUTP -> UMP + dUDP  (cytosol)

27. ATP:dTMP phosphotransferase, EC 2.7.4.4, 2.7.4.9
   ATP + dUMP <-> ADP + dUDP  (cytosol)

28. ATP:nucleoside-diphosphate phosphatransferase, EC 2.7.4.6
   ATP + dUDP <-> ADP + dUTP  (cytosol)

29. dUTP nucleotidohydrolase, EC 3.6.1.19, 3.6.1.23
   H2O + dUTP -> PPi + dUMP  (cytosol)

30. 5'-nucleotidase (dUMP), EC 3.1.3.5, 3.1.3.5
   H2O + dUMP -> Phosphate + H+ + Deoxyuridine  (cytosol)

31. ATP:deoxyuridine 5'-phosphotransferase, EC 2.7.1.21
   ATP + Deoxyuridine -> ADP + dUMP  (cytosol)

32. dUTP:cytidine 5'-phosphotransferase, EC 2.7.1.48
   dUTP + Cytidine -> CMP + dUDP  (cytosol)

33. Ribonucleotide reductase: UTP, EC 1.17.4.2
   UTP + trdrd -> H2O + dUTP + trdox  (cytosol)

34. UDPglucose pyrophosphohydrolase, EC 3.6.1.8, 3.6.1.9, 3.6.1.45
   H2O + UDP-glucose -> Glucose-1-phosphate + UMP  (cytosol)

35. Cytidine-5'-monophosphate phosphohydrolase, EC 3.1.3.5, 3.1.3.5
   H2O + CMP -> Phosphate + H+ + Cytidine  (cytosol)

36. ATP:cytidine 5'-phosphotransferase, EC 2.7.1.48
   ATP + Cytidine -> ADP + CMP  (cytosol)

37. GTP:cytidine 5'-phosphotransferase, EC 2.7.1.48
   GTP + Cytidine -> GDP + CMP  (cytosol)

38. ITP:cytidine 5'-phosphotransferase, EC 2.7.1.48
   ITP + Cytidine -> CMP + IDP  (cytosol)

39. Cytidine aminohydrolase, EC 3.5.4.5
   H2O + H+ + Cytidine -> NH3 + Uridine  (cytosol)

40. dGTP:cytidine 5'-phosphotransferase, EC 2.7.1.48
   dGTP + Cytidine -> CMP + dGDP  (cytosol)

41. ATP:CMP phosphotransferase, EC 2.7.4.14
   ATP + CMP <-> ADP + CDP  (cytosol)

42. Carbon-dioxide:L-glutamine amido-ligase (ADP-forming,, EC 6.3.5.5
   H2O + 2 ATP + L-Glutamine + H2CO3 -> 2 ADP + Phosphate + L-Glutamate + H+ + Carbamoylphosphate  (cytosol)

43. Carbamoyl-phosphate:L-aspartate carbamoyltransferase, EC 2.1.3.2
   L-Aspartate + Carbamoylphosphate -> Phosphate + 2 H+ + N-Carbamoyl-L-aspartate  (cytosol)

44. (S)-Dihydroorotate amidohydrolase, EC 3.5.2.3
   H2O + S-Dihydroorotate <-> H+ + N-Carbamoyl-L-aspartate  (cytosol)

45. N-Carbamoyl-beta-alanine amidohydrolase, EC 3.5.1.6
   H2O + 2 H+ + 3-Ureidopropanoate -> CO2 + NH3 + beta-Alanine  (cytosol)

46. 5-Methylcytosine aminohydrolase, EC 3.5.4.1
   H2O + H+ + 5-Methylcytosine -> NH3 + Thymine  (cytosol)

47. ATP:dTMP phosphotransferase, EC 2.7.4.12, 2.7.4.9
   ATP + dTMP <-> ADP + dTDP  (cytosol)

48. Deoxycytidine aminohydrolase, EC 3.5.4.14, 3.5.4.5
   H2O + H+ + Deoxycytidine -> NH3 + Deoxyuridine  (cytosol)

49. ATP:pseudouridine 5'-phosphotransferase, EC 2.7.1.83
   ATP + Pseudouridine -> ADP + Pseudouridine 5'-phosphate  (cytosol)

50. 2',3'-Cyclic UMP 3'-nucleotidohydrolase, EC 3.1.4.16
   H2O + 2',3'-Cyclic UMP -> 3'-UMP  (cytosol)

51. Uridine 3'-monophosphate phosphohydrolase, EC 3.1.3.6
   H2O + 3'-UMP -> Phosphate + H+ + Uridine  (cytosol)

52. 2',3'-Cyclic CMP 3'-nucleotidohydrolase, EC 3.1.4.16
   H2O + 2',3'-Cyclic CMP -> 3'-CMP  (cytosol)

53. Cytidine 3'-phosphate phosphohydrolase, EC 3.1.3.6
   H2O + 3'-CMP -> Phosphate + H+ + Cytidine  (cytosol)

54. 3-Ureidoisobutyrate amidohydrolase, EC 3.5.1.6
   H2O + 2 H+ + 3-Ureidoisobutyrate -> CO2 + NH3 + 3-Aminoisobutanoate  (cytosol)

55. TRDR, EC 1.6.4.5, 1.8.1.9
   NADP + trdrd -> NADPH + H+ + trdox  (cytosol)

56. 2'-Deoxyuridine 5'-diphosphate:oxidized-thioredoxin, EC 1.17.4.1
   UDP + trdrd -> H2O + dUDP + trdox  (cytosol)

57. (S)-Dihydroorotate:oxygen oxidoreductase, EC 1.3.3.1, 1.3.99.11
   O2 + S-Dihydroorotate -> H2O2 + Orotate  (cytosol)

58. (S)-Dihydroorotate:(acceptor) oxidoreductase, EC 1.3.1.14, 1.3.99.11, 1.3.3.2
   NADH + H+ + Orotate -> NAD + S-Dihydroorotate  (cytosol)

59. Orotidine-5'-phosphate:pyrophosphate phosphoribosyltransferase, EC 2.4.2.10
   PRPP + Orotate -> PPi + Orotidylic acid  (cytosol)